tRNA modification in Ichthyobacterium seriolicida JBKA-6

Genome GCF_002369955.1 (Bacteroidota); 23 of 67 orthologous groups present.

- DusA, tRNA-dihydrouridine synthase (COG0042; EC 1.3.1.91): JBKA6_RS01995 (WP_096685357.1, 326 aa)
- MiaA, tRNA A37 N6-isopentenylltransferase MiaA (COG0324; EC 2.5.1.75): JBKA6_RS06285 (WP_172843113.1, 301 aa)
- MiaB, tRNA A37 methylthiotransferase MiaB (COG0621; EC 2.8.4.3): JBKA6_RS00270 (WP_096684623.1, 463 aa), JBKA6_RS01205 (WP_096685026.1, 436 aa)
- TsaB, tRNA A37 threonylcarbamoyladenosine modification protein TsaB (COG1214): JBKA6_RS05435 (WP_096686624.1, 220 aa)
- TsaC, tRNA A37 threonylcarbamoyladenosine synthetase subunit TsaC/SUA5/YrdC (COG0009; EC 2.7.7.87): JBKA6_RS04815 (WP_096686389.1, 185 aa), JBKA6_RS07375 (WP_096687299.1, 207 aa)
- TsaD, tRNA A37 threonylcarbamoyltransferase TsaD (COG0533; EC 2.3.1.234): JBKA6_RS02350 (WP_096685483.1, 339 aa)
- TsaE, tRNA A37 threonylcarbamoyladenosine biosynthesis protein TsaE (COG0802): JBKA6_RS02845 (WP_096687349.1, 137 aa)
- TrmD, tRNA G37 N-methylase TrmD (COG0336; EC 2.1.1.228): JBKA6_RS07125 (WP_096687217.1, 226 aa)
- MnmA, tRNA U34 2-thiouridine synthase MnmA/TrmU, contains the PP-loop ATPase domain (COG0482; EC 2.8.1.13): JBKA6_RS02075 (WP_096685389.1, 396 aa)
- MnmE, tRNA U34 5-carboxymethylaminomethyl modifying GTPase MnmE/TrmE (COG0486): JBKA6_RS01810 (WP_096685292.1, 461 aa)
- MnmG, tRNA U34 5-carboxymethylaminomethyl modifying enzyme MnmG/GidA (COG0445): JBKA6_RS02050 (WP_096685379.1, 621 aa)
- PcnB, tRNA nucleotidyltransferase/poly(A) polymerase (COG0617; EC 2.7.7.72): JBKA6_RS04820 (WP_096686391.1, 476 aa)
- QueA, S-adenosylmethionine:tRNA-ribosyltransferase-isomerase (queuine synthetase) (COG0809; EC 2.4.99.17): JBKA6_RS04505 (WP_096686277.1, 347 aa)
- SpoU, tRNA G18 (ribose-2'-O)-methylase SpoU (COG0566; EC 2.1.1.34): JBKA6_RS00465 (WP_096684697.1, 249 aa), JBKA6_RS01220 (WP_096685032.1, 260 aa), JBKA6_RS01820 (WP_096685296.1, 178 aa)
- TadA, tRNA(Arg) A34 adenosine deaminase TadA (COG0590; EC 3.5.4.33): JBKA6_RS03320 (WP_172843127.1, 145 aa)
- TilS, tRNA(Ile)-lysidine synthase TilS/MesJ or tRNA-C32 2-thiocytidine synthase TtcA (COG0037; EC 6.3.4.19;EC 2.8.1.-): JBKA6_RS06295 (WP_096686935.1, 438 aa)
- Trm4, tRNA-C34 or C48 C5-methylase Trm4/Trm9 (COG0144; EC:2.1.1.229;EC 2.1.1.-): JBKA6_RS05260 (WP_096686560.1, 401 aa)
- Dcm, tRNA-C38 C5-methylase DNMT2/TRDMT1 (COG0270; EC 2.1.1.204): JBKA6_RS01890 (WP_231952071.1, 342 aa)
- CmoM, tRNA-U34 5-carboxymethoxyuridine methylase CmoM (COG2227; EC:2.1.1.-): JBKA6_RS04935 (WP_096686441.1, 285 aa)
- TrmR, tRNA 5-hydroxyU34 O-methylase TrmR/YrrM (COG4122; EC 2.1.1.-): JBKA6_RS00680 (WP_096684779.1, 215 aa)
- Trm14, tRNA-G6 N2-methylase Trm14 (COG0116; EC 2.1.1.256): JBKA6_RS07110 (WP_096687418.1, 385 aa)
- TruA, tRNA-U38,U39,U40 pseudouridine synthase TruA (COG0101; EC 5.4.99.12): JBKA6_RS05515 (WP_096687384.1, 251 aa)
- TruB, tRNA-U55 pseudouridine synthase TruB (COG0130; EC 5.4.99.25): JBKA6_RS01760 (WP_096687327.1, 225 aa)
Not found in this genome: MiaE (COG4445), TcdA (COG1179), Bud32 (COG3642), Pcc1 (COG2892), Trm11 (COG1041), TrmB (COG0220), MnmC (COG4121), QueC (COG0603), QueD (COG0720), QueE (COG0602), QueFC (COG0780), QueG (COG1600), CCA1 (COG1746), Cgi121 (COG1617), Gcd14 (COG2519), Pus10 (COG1258), SEN2 (COG1676), SelU (COG2603), Tan1 (COG1818), RluF (COG1187), Tgt (COG0343), Thg1 (COG4021), TiaS (COG1571), TmcA (COG1444), TmcAL (COG1323), Trl1 (COG5324), Trm5 (COG2520), Trm7 (COG0293), TrmA (COG2265), TrmFO (COG1206), TrmJ (COG0565), CmoB (COG0500), TapT (COG1187), TrmK (COG2384), TrmL (COG0219), TrmN6 (COG4123), TrmO (COG1720), TrmY (COG1901), Trm1 (COG1867), Trm10 (COG2419), TruD (COG0585), Tyw1 (COG0731), Tyw3 (COG1590),  (COG2117)
